congenital muscular dystrophy-dystroglycanopathy type A2
Mus musculus, Rat Genome Database disease ontology annotations

A congenital muscular dystrophy-dystroglycanopathy type A that has material basis in homozygous or compound heterozygous mutation in POMT2 on 14q24.3.

Identifier: DOID:0111240
Synonyms: congenital muscular dystrophy-dystroglycanopathy with brain and eye anomalies, type A2; MDDGA2; muscular dystrophy-dystroglycanopathy (congenital with brain and eye anomalies), type A, 2; Walker-Warburg syndrome or muscle-eye-brain disease, POMT2-related
Parent terms: is a congenital muscular dystrophy-dystroglycanopathy type A
Evidence codes: ISO sequence orthology

Genes annotated directly (1):
- Pomt2 (protein-O-mannosyltransferase 2): ISO from OMIM; ISO from ClinVar PMID:15894594
